Organism: Planosporangium flavigriseum. Proteins placed by automatic annotation (unreviewed entries).

Sub-pathway: S-adenosyl-L-methionine from L-methionine
Step 1 of 1: methionine adenosyltransferase (EC 2.5.1.6). Genes: metK (Pfl04_36970, A0A8J3LLB8)
  L-methionine + ATP + H2O = S-adenosyl-L-methionine + phosphate + diphosphate [RHEA:21080]

Pathway: S-adenosyl-L-methionine biosynthesis (amino-acid biosynthesis) in Planosporangium flavigriseum.
